cyanide detoxification I in Corynebacterium pseudopelargi
Subsystem of Corynebacterium-Pseudopelargi (paromita98/RECONSTRUCTION-OF-GENOME-SCALE-METABOLIC-MODEL), a genome-scale metabolic model of Corynebacterium pseudopelargi. It holds 3 reactions.

- HCN + Cysteine <=> H+ + H2S + L-3-Cyanoalanine in the cytosol. Cysteine hydrogen-sulfide-lyase (adding HCN) (EC 4.4.1.9), no gene assigned.
- L-Cysteine + HCN => H+ + H2S + L-3-Cyanoalanine in the cytosol. L-cysteine hydrogen-sulfide-lyase (adding HCN) (EC 4.4.1.9), no gene assigned.
- HCN + D-Cysteine => H+ + H2S + L-3-Cyanoalanine in the cytosol. Cysteine hydrogen-sulfide-lyase (adding HCN) (EC 4.4.1.9), no gene assigned.